L-histidine biosynthesis in Streptomyces noursei

Class: Amino-acid biosynthesis. Proteins placed by automatic annotation (unreviewed entries).

Sub-pathway: L-histidine from 5-phospho-alpha-D-ribose 1-diphosphate
Step 1 of 9: ATP phosphoribosyltransferase (EC 2.4.2.17). Genes: hisG (AOB60_11655, A0A2N8PK01)
  1-(5-phospho-beta-D-ribosyl)-ATP + diphosphate = 5-phospho-alpha-D-ribose 1-diphosphate + ATP [RHEA:18473]
Step 2 of 9: phosphoribosyl-ATP diphosphatase (EC 3.6.1.31). Genes: hisE (AOB60_11660, A0A059VYC2)
  1-(5-phospho-beta-D-ribosyl)-ATP + H2O = 1-(5-phospho-beta-D-ribosyl)-5'-AMP + diphosphate + H(+) [RHEA:22828]
Step 3 of 9: phosphoribosyl-AMP cyclohydrolase (EC 3.5.4.19); phosphoribosyl-ATP diphosphatase (EC 3.6.1.31). Genes: hisI (AOB60_14915, A0A2N8PLG7)
  1-(5-phospho-beta-D-ribosyl)-5'-AMP + H2O = 1-(5-phospho-beta-D-ribosyl)-5-[(5-phospho-beta-D-ribosylamino)methylideneamino]imidazole-4-carboxamide [RHEA:20049]
  1-(5-phospho-beta-D-ribosyl)-ATP + H2O = 1-(5-phospho-beta-D-ribosyl)-5'-AMP + diphosphate + H(+) [RHEA:22828]
Step 4 of 9: 1-(5-phosphoribosyl)-5-[(5-phosphoribosylamino)methylideneamino]imidazole-4-carboxamide isomerase (EC 5.3.1.16); phosphoribosylanthranilate isomerase (EC 5.3.1.24). Genes: priA (AOB60_14960, A0A2N8PLL3)
  1-(5-phospho-beta-D-ribosyl)-5-[(5-phospho-beta-D-ribosylamino)methylideneamino]imidazole-4-carboxamide = 5-[(5-phospho-1-deoxy-D-ribulos-1-ylimino)methylamino]-1-(5-phospho-beta-D-ribosyl)imidazole-4-carboxamide [RHEA:15469]
  N-(5-phospho-beta-D-ribosyl)anthranilate = 1-(2-carboxyphenylamino)-1-deoxy-D-ribulose 5-phosphate [RHEA:21540]
Step 5 of 9: imidazole glycerol-phosphate synthase (EC 4.3.2.10). Genes: hisF (AOB60_14950, A0A2N8PLH9)
  5-[(5-phospho-1-deoxy-D-ribulos-1-ylimino)methylamino]-1-(5-phospho-beta-D-ribosyl)imidazole-4-carboxamide + L-glutamine = D-erythro-1-(imidazol-4-yl)glycerol 3-phosphate + 5-amino-1-(5-phospho-beta-D-ribosyl)imidazole-4-carboxamide + L-glutamate + H(+) [RHEA:24793]
Step 5 of 9: imidazole glycerol-phosphate synthase (EC 4.3.2.10); glutaminase (EC 3.5.1.2). Genes: hisH (AOB60_14965, A0A2N8PLH7)
  5-[(5-phospho-1-deoxy-D-ribulos-1-ylimino)methylamino]-1-(5-phospho-beta-D-ribosyl)imidazole-4-carboxamide + L-glutamine = D-erythro-1-(imidazol-4-yl)glycerol 3-phosphate + 5-amino-1-(5-phospho-beta-D-ribosyl)imidazole-4-carboxamide + L-glutamate + H(+) [RHEA:24793]
  L-glutamine + H2O = L-glutamate + NH4(+) [RHEA:15889]
Step 6 of 9: imidazoleglycerol-phosphate dehydratase (EC 4.2.1.19). Genes: hisB (AOB60_14975, A0A2N8PLJ3)
  D-erythro-1-(imidazol-4-yl)glycerol 3-phosphate = 3-(imidazol-4-yl)-2-oxopropyl phosphate + H2O [RHEA:11040]
Step 7 of 9: histidinol-phosphate transaminase (EC 2.6.1.9). Genes: hisC (AOB60_14980, A0A2N8PLI6)
  L-histidinol phosphate + 2-oxoglutarate = 3-(imidazol-4-yl)-2-oxopropyl phosphate + L-glutamate [RHEA:23744]
Step 8 of 9: histidinol-phosphatase (EC 3.1.3.15). Genes: AOB60_34540 (A0A2N8PDG4)
  L-histidinol phosphate + H2O = L-histidinol + phosphate [RHEA:14465]
Step 9 of 9: histidinol dehydrogenase (EC 1.1.1.23). Genes: hisD (AOB60_14985, A0A2N8PLH6)
  L-histidinol + 2 NAD(+) + H2O = L-histidine + 2 NADH + 3 H(+) [RHEA:20641]
